EMBL GEMs Nakamurella multipartita DSM 44233: Redox Metabolism
Organism: Nakamurella multipartita DSM 44233
8 reactions and 11 genes.
The model file names no subsystems; reactions are grouped by the subsystem or pathway that their identifiers have in BiGG, VMH, KEGG or MetaCyc, so a group may be only a fragment of its pathway.

reaction | equation | compartment | EC | gene rule | PMID
BMNMSHS | Mycothiol (reduced) + Bimane -> 2 H+ + Bimane conjugated mycothiol (mtb) | cytosol | - | - | -
Cys-1D-myo-inositol 2-deoxy-D-glucopyranoside synthase | ATP + L-Cysteine + 1D-myo-inositol 2-deoxy-D-glucopyranoside -> AMP + 2 H+ + Diphosphate + Cys-1D-myo-inositol 2-deoxy-D-glucopyranoside | cytosol | - | WP_015748005.1 | -
CYTBD2 | 2 H+ [cytosol] + Menaquinol 8 [cytosol] + 0.5 O2 [cytosol] -> H2O [cytosol] + Menaquinone 8 [cytosol] + 2 H+ [extracellular space] | several | - | WP_015748892.1 and WP_015748893.1 and WP_015748895.1 and WP_015748896.1 | -
Formyl coa hydrolase | Formyl-CoA + H2O -> CoA + Formate + H+ | cytosol | 3.1.2.10 | WP_083785851.1 | -
MYCTR | NADP+ + 2 Mycothiol (reduced) <-> H+ + NADPH + Mycothiol (oxidized - dimer) | cytosol | - | WP_015747464.1 | -
MYCTR2 | Oxidized glutathione + 2 Mycothiol (reduced) <-> 2 Reduced glutathione + Mycothiol (oxidized - dimer) | cytosol | - | WP_015747464.1 | -
Peroxidase (multiple substrates) | Hydrogen peroxide + Methanol -> Formaldehyde + 2 H2O | cytosol | 1.11.1.7 | WP_041370986.1 | -
Aldehyde dehydrogenase  formaldehyde  NAD | Formaldehyde + H2O + NAD+ -> Formate + 2 H+ + NADH | cytosol | 1.2.1.46 | WP_015746651.1 or WP_015746658.1 or WP_015747606.1 | -